L-threonine biosynthesis in Leptothrix cholodnii SP-6

Class: Amino-acid biosynthesis. Proteins placed by automatic annotation (unreviewed entries).

Sub-pathway: L-threonine from L-aspartate
Step 1 of 5: aspartate kinase (EC 2.7.2.4). Genes: Lcho_1674 (B1XY40)
  L-aspartate + ATP = 4-phospho-L-aspartate + ADP [RHEA:23776]
Step 2 of 5: aspartate-semialdehyde dehydrogenase (EC 1.2.1.11). Genes: asd (Lcho_1678, B1XY44)
  L-aspartate 4-semialdehyde + phosphate + NADP(+) = 4-phospho-L-aspartate + NADPH + H(+) [RHEA:24284]
Step 4 of 5: homoserine kinase (EC 2.7.1.39). Genes: thrB (Lcho_1060, B1Y3T5)
  L-homoserine + ATP = O-phospho-L-homoserine + ADP + H(+) [RHEA:13985]

Not placed at a step:
Other members. Genes: Lcho_2025 (B1Y1J3)
